Pathway: Alanine, aspartate and glutamate metabolism - Pseudomonas phoenicis 1P02AnB
KEGG pathway pphz00250
Organism: Pseudomonas phoenicis 1P02AnB
Genes are placed on KEGG's reference pathway by orthology. The organism may not use every step.
Only part of this genome's gene assignments is listed here.
Class: Metabolism > Amino acid metabolism

## Reactions
  L-Glutamate <=> Ammonia + 2-Oxoglutarate. L-Glutamate + NADP+ + H2O <=> 2-Oxoglutarate + Ammonia + NADPH + H+ (R00248, EC 1.4.1.13, 1.4.1.4). Catalysed by glutamate dehydrogenase (NADP+): gdhA (AA0Z93_10615); glutamate synthase (NADPH) large chain: gltB (AA0Z93_06115).
  L-Glutamine + 2-Oxoglutarate => L-Glutamate. 2 L-Glutamate + NADP+ <=> L-Glutamine + 2-Oxoglutarate + NADPH + H+ (R00114, EC 1.4.1.13). Catalysed by glutamate synthase (NADPH) large chain: gltB.
  L-Glutamine => Ammonia + L-Glutamate. L-Glutamine + H2O <=> L-Glutamate + Ammonia (R00256, EC 6.3.5.5). Catalysed by carbamoyl-phosphate synthase small subunit: carA (AA0Z93_04035).
  L-Glutamine => Carbamoyl phosphate. 2 ATP + L-Glutamine + HCO3- + H2O <=> 2 ADP + Orthophosphate + L-Glutamate + Carbamoyl phosphate (R00575, EC 6.3.5.5). Catalysed by carbamoyl-phosphate synthase small subunit: carA.
  L-Glutamine => 5-Phosphoribosylamine. 5-Phosphoribosylamine + Diphosphate + L-Glutamate <=> L-Glutamine + 5-Phospho-alpha-D-ribose 1-diphosphate + H2O (R01072, EC 2.4.2.14). Catalysed by amidophosphoribosyltransferase: purF (AA0Z93_15900).
  (S)-1-Pyrroline-5-carboxylate <=> L-Glutamate. (S)-1-Pyrroline-5-carboxylate + NAD+ + 2 H2O <=> L-Glutamate + NADH + H+ (R00707, EC 1.2.1.88). Catalysed by RHH-type transcriptional regulator, proline utilization regulon repressor / proline dehydrogenase / delta 1-pyrroline-5-carboxylate dehydrogenase: putA (AA0Z93_04865).
  (S)-1-Pyrroline-5-carboxylate <=> L-Glutamate. (S)-1-Pyrroline-5-carboxylate + NADP+ + 2 H2O <=> L-Glutamate + NADPH + H+ (R00708, EC 1.2.1.88). Catalysed by RHH-type transcriptional regulator, proline utilization regulon repressor / proline dehydrogenase / delta 1-pyrroline-5-carboxylate dehydrogenase: putA.
  L-Aspartate => Fumarate. L-Aspartate <=> Fumarate + Ammonia (R00490, EC 4.3.1.1). Catalysed by aspartate ammonia-lyase: aspA (AA0Z93_07330).
  L-Aspartate => N-(L-Arginino)succinate. ATP + L-Citrulline + L-Aspartate <=> AMP + Diphosphate + N-(L-Arginino)succinate (R01954, EC 6.3.4.5). Catalysed by argininosuccinate synthase: AA0Z93_13520.
